Vesicle trafficking > ER export trafficking > vesicle tethering > TRAPP-I tethering complex > component TRAPPC3/BET3
Salvia bowleyana, MapMan bin assignment (PLAZA 5.0)

Identifier: 22.1.3.1.3
Parent bin: Vesicle trafficking > ER export trafficking > vesicle tethering > TRAPP-I tethering complex

Genes assigned to this bin (1):
- SalBow7G2717
